# Starch and sucrose metabolism - Flavobacterium ammonificans
KEGG pathway fao00500
Organism: Flavobacterium ammonificans (Prokaryotes > Bacteria > Bacteroidota > Flavobacterium)
The steps and any description are KEGG's general ones. This genome's genes are matched to them by orthology.
Class: Metabolism > Carbohydrate metabolism

Reactions:
  ADP-glucose => Amylose. ADP-glucose + Amylose <=> ADP + Amylose (R02421, EC 2.4.1.21). Catalysed by starch synthase: SHINM13_07250.
  D-Glucose 1-phosphate <=> D-Glucose 6-phosphate (R08639, EC 5.4.2.2). Catalysed by phosphoglucomutase: SHINM13_11910.
  beta-D-Glucose 1-phosphate <=> D-Glucose 6-phosphate (R11310, EC 5.4.2.6). Catalysed by beta-phosphoglucomutase: pgmB2 (SHINM13_08370).
  D-Glucose 6-phosphate <=> D-Fructose 6-phosphate (R00771, EC 5.3.1.9). Catalysed by glucose-6-phosphate isomerase: pgi (SHINM13_04260).
  Cellobiose => D-Glucose. Cellobiose + H2O <=> 2 D-Glucose (R00306, EC 3.2.1.21). Catalysed by beta-glucosidase: SHINM13_06650, SHINM13_09610.
  Cellodextrin => Cellobiose + D-Glucose. Cellodextrin + (n-2) H2O <=> (n-2) D-Glucose + Cellobiose (R02887, EC 3.2.1.21). Catalysed by beta-glucosidase: SHINM13_06650, SHINM13_09610.
  Starch => D-Glucose. Starch + H2O <=> D-Glucose + Starch (R01790, EC 3.2.1.3). Catalysed by glucan 1,4-alpha-glucosidase: SHINM13_13740.
  Maltose => D-Glucose + beta-D-Glucose 1-phosphate. Maltose + Orthophosphate <=> D-Glucose + beta-D-Glucose 1-phosphate (R01555, EC 2.4.1.8). Catalysed by maltose phosphorylase: SHINM13_08360.
  Dextrin => D-Glucose. Dextrin + H2O <=> D-Glucose + Dextrin (R01791, EC 3.2.1.3). Catalysed by glucan 1,4-alpha-glucosidase: SHINM13_13740.
  D-Fructose => D-Fructose 6-phosphate. ATP + D-Fructose <=> ADP + D-Fructose 6-phosphate (R00760, EC 2.7.1.4). Catalysed by fructokinase: SHINM13_02390, SHINM13_06310.
  beta-D-Glucoside => D-Glucose. beta-D-Glucoside + H2O <=> D-Glucose + ROH (R03527, EC 3.2.1.21). Catalysed by beta-glucosidase: SHINM13_06650, SHINM13_09610.
